Pentose phosphate pathway in Martelella mediterranea

Class: Carbohydrate degradation. Proteins placed by automatic annotation (unreviewed entries).

Sub-pathway: D-ribose 5-phosphate from D-ribulose 5-phosphate (non-oxidative stage)
Step 1 of 1: ribose-5-phosphate isomerase (EC 5.3.1.6). Genes: rpiA (EDC90_100813, A0A4V2V4L0)
  aldehydo-D-ribose 5-phosphate = D-ribulose 5-phosphate [RHEA:14657]

Sub-pathway: D-glyceraldehyde 3-phosphate and beta-D-fructose 6-phosphate from D-ribose 5-phosphate and D-xylulose 5-phosphate (non-oxidative stage)
Step 2 of 3: transaldolase (EC 2.2.1.2). Genes: tal (EDC90_100279, A0A4R3NXP9)
  D-sedoheptulose 7-phosphate + D-glyceraldehyde 3-phosphate = D-erythrose 4-phosphate + beta-D-fructose 6-phosphate [RHEA:17053]

Sub-pathway: D-ribulose 5-phosphate from D-glucose 6-phosphate (oxidative stage)
Step 1 of 3: glucose-6-phosphate dehydrogenase (NADP(+)) (EC 1.1.1.49); glucose-6-phosphate dehydrogenase [NAD(P)(+)] (EC 1.1.1.363). Genes: zwf (EDC90_103434, A0A4R3NH99)
  D-glucose 6-phosphate + NADP(+) = 6-phospho-D-glucono-1,5-lactone + NADPH + H(+) [RHEA:15841]
Step 2 of 3: 6-phosphogluconolactonase (EC 3.1.1.31). Genes: pgl (EDC90_103435, A0A4R3NJB8)
  6-phospho-D-glucono-1,5-lactone + H2O = 6-phospho-D-gluconate + H(+) [RHEA:12556]
Step 3 of 3: phosphogluconate dehydrogenase (NADP(+)-dependent, decarboxylating) (EC 1.1.1.44). Genes: EDC90_10283 (A0A4R3NK40)
  6-phospho-D-gluconate + NADP(+) = D-ribulose 5-phosphate + CO2 + NADPH [RHEA:10116]
